A KEGG organism pathway
Organism: Kroppenstedtia eburnea (Prokaryotes > Bacteria > Bacilli > Kroppenstedtia)
Genes are placed on KEGG's reference pathway by orthology. The organism may not use every step.

Reactions:
- 1D-myo-Inositol 3-phosphate => myo-Inositol. 1D-myo-Inositol 3-phosphate + H2O <=> myo-Inositol + Orthophosphate (R01187, EC 3.1.3.25). Catalysed by myo-inositol-1(or 4)-monophosphatase: GXN75_04150.
- Inositol 1-phosphate => myo-Inositol. Inositol 1-phosphate + H2O <=> myo-Inositol + Orthophosphate (R01185, EC 3.1.3.25). Catalysed by myo-inositol-1(or 4)-monophosphatase: GXN75_04150.
- Glycerone phosphate => D-Glyceraldehyde 3-phosphate. D-Glyceraldehyde 3-phosphate <=> Glycerone phosphate (R01015, EC 5.3.1.1). Catalysed by triosephosphate isomerase (TIM): GXN75_16170.
- myo-Inositol 4-phosphate => myo-Inositol. myo-Inositol 4-phosphate + H2O <=> myo-Inositol + Orthophosphate (R01186, EC 3.1.3.25). Catalysed by myo-inositol-1(or 4)-monophosphatase: GXN75_04150.

The pathway described above: Inositol phosphate metabolism - Kroppenstedtia eburnea
KEGG pathway keb00562
Class: Metabolism > Carbohydrate metabolism
